imipramine pharmacokinetics pathway
Rattus rattus, Rat Genome Database Pathway Ontology annotations

The pathway of processing - absorption, distribution, metabolism or elimination - of imipramine. Genetic variations can result in changes in the availability of the drug.

Identifier: PW:0001986
Parent terms: is a imipramine drug pathway
Evidence codes: ISO sequence orthology

Genes annotated directly (2):
- LOC116908076 (cytochrome P450 1A2): ISO from SMPDB
- Slc6a4 (solute carrier family 6 member 4): ISO from SMPDB
